Peptidoglycan recycling in Sphingomonas jinjuensis

Class: Cell wall biogenesis. Proteins placed by automatic annotation (unreviewed entries).

Member: anhydro-N-acetylmuramic acid kinase (EC 2.7.1.170). Genes: anmK (GGQ80_001389, A0A840FD43)
  1,6-anhydro-N-acetyl-beta-muramate + ATP + H2O = N-acetyl-D-muramate 6-phosphate + ADP + H(+) [RHEA:24952]
